Organism: Chlamydomonas reinhardtii
Source: MapMan bin assignment (PLAZA 5.0)

A-class protein (1):
- CHLRE_06g267900v5 (uncharacterized protein)

B-G-class protein (1):
CHLRE_01g012500v5

MapMan bin: Vesicle trafficking > post-Golgi trafficking > vesicle tethering > RAB-GTPase membrane association > RAB-GDI displacement factor (GDF) activities
Identifier: 22.3.4.4.3
Parent bin: Vesicle trafficking > post-Golgi trafficking > vesicle tethering > RAB-GTPase membrane association
Child terms with annotated genes: Vesicle trafficking > post-Golgi trafficking > vesicle tethering > RAB-GTPase membrane association > RAB-GDI displacement factor (GDF) activities > A-class Rab-GDF protein (1); Vesicle trafficking > post-Golgi trafficking > vesicle tethering > RAB-GTPase membrane association > RAB-GDI displacement factor (GDF) activities > B-G-class Rab-GDF protein (1)
